Gluconeogenesis in Marinobacter salinexigens

Class: Carbohydrate biosynthesis. Proteins placed by automatic annotation (unreviewed entries).

Member: pyruvate, water dikinase (EC 2.7.9.2). Genes: ppsA (FWJ25_05655, A0A5B0VJR8)
  pyruvate + ATP + H2O = phosphoenolpyruvate + AMP + phosphate + 2 H(+) [RHEA:11364]
Member: glucose-6-phosphate isomerase (EC 5.3.1.9). Genes: pgi (FWJ25_18450, A0A5B0V834)
  alpha-D-glucose 6-phosphate = beta-D-fructose 6-phosphate [RHEA:11816]
Member: triose-phosphate isomerase (EC 5.3.1.1). Genes: tpiA (FWJ25_01280, A0A5B0VNM1)
  D-glyceraldehyde 3-phosphate = dihydroxyacetone phosphate [RHEA:18585]
Member: phosphoenolpyruvate carboxykinase (ATP) (EC 4.1.1.49). Genes: pckA (FWJ25_13010, A0A5B0VFE4)
  oxaloacetate + ATP = phosphoenolpyruvate + ADP + CO2 [RHEA:18617]
